Glycolysis in Winogradskyella jejuensis

Class: Carbohydrate degradation. Proteins placed by automatic annotation (unreviewed entries).

Sub-pathway: D-glyceraldehyde 3-phosphate and glycerone phosphate from D-glucose
Step 2 of 4: glucose-6-phosphate isomerase (EC 5.3.1.9). Genes: pgi (SAMN05444148_0771, A0A1M5M0H6)
  alpha-D-glucose 6-phosphate = beta-D-fructose 6-phosphate [RHEA:11816]
Step 3 of 4: 6-phosphofructokinase (EC 2.7.1.11). Genes: pfkA (SAMN05444148_2263, A0A1M5TSV4)
  beta-D-fructose 6-phosphate + ATP = beta-D-fructose 1,6-bisphosphate + ADP + H(+) [RHEA:16109]
Step 4 of 4: fructose-bisphosphate aldolase (EC 4.1.2.13). Genes: SAMN05444148_0558 (A0A1M5L9D4)
  beta-D-fructose 1,6-bisphosphate = D-glyceraldehyde 3-phosphate + dihydroxyacetone phosphate [RHEA:14729]

Sub-pathway: D-glyceraldehyde 3-phosphate from glycerone phosphate
Step 1 of 1: triose-phosphate isomerase (EC 5.3.1.1). Genes: tpiA (SAMN05444148_1732, A0A1M5RZQ0)
  D-glyceraldehyde 3-phosphate = dihydroxyacetone phosphate [RHEA:18585]

Sub-pathway: pyruvate from D-glyceraldehyde 3-phosphate
Step 2 of 5: phosphoglycerate kinase (EC 2.7.2.3). Genes: pgk (SAMN05444148_1010, A0A1M5MVR9)
  (2R)-3-phosphoglycerate + ATP = (2R)-3-phospho-glyceroyl phosphate + ADP [RHEA:14801]
Step 3 of 5: phosphoglycerate mutase (2,3-diphosphoglycerate-dependent) (EC 5.4.2.11); phosphoglycerate mutase (2,3-diphosphoglycerate-independent) (EC 5.4.2.12). Genes: gpmI (SAMN05444148_0523, A0A1M5L4T1)
  (2R)-2-phosphoglycerate = (2R)-3-phosphoglycerate [RHEA:15901]
Step 4 of 5: phosphopyruvate hydratase (EC 4.2.1.11). Genes: eno (SAMN05444148_1668, A0A1M5RS07)
  (2R)-2-phosphoglycerate = phosphoenolpyruvate + H2O [RHEA:10164]
Step 5 of 5: pyruvate kinase (EC 2.7.1.40). Genes: SAMN05444148_1121 (A0A1M5N990)
  pyruvate + ATP = phosphoenolpyruvate + ADP + H(+) [RHEA:18157]
